tryptophan degradation III (eukaryotic)

Organism: Oryza sativa japonica Nipponbare
Source: RiceCyc 3.0 (computationally predicted pathway/genome database)

Identifier: TRYPTOPHAN-DEGRADATION-1
Pathway class: Tryptophan Degradation
Linked pathways: glutaryl-CoA -> glutaryl-CoA degradation
Expected taxonomic range: Fungi; Metazoa
Evidence: computational

Reaction steps:
1. O2 + L-tryptophan => N-formylkynurenine (EC 1.13.11.11; TRYPTOPHAN-2,3-DIOXYGENASE-RXN)
   no enzyme is linked to this step in the database
2. N-formylkynurenine + H2O => kynurenine + formate (EC 3.5.1.9; ARYLFORMAMIDASE-RXN)
   no enzyme is linked to this step in the database
3. O2 + NADPH + kynurenine => H2O + NADP+ + 3-hydroxy-L-kynurenine (EC 1.14.13.9; KYNURENINE-3-MONOOXYGENASE-RXN)
   no enzyme is linked to this step in the database
4. 3-hydroxy-L-kynurenine + H2O => 3-hydroxy-anthranilate + L-alanine (EC 3.7.1.3; 3-HYDROXY-KYNURENINASE-RXN)
   no enzyme is linked to this step in the database
5. O2 + 3-hydroxy-anthranilate => 2-amino-3-carboxymuconate semialdehyde (EC 1.13.11.6; 1.13.11.6-RXN)
   no enzyme is linked to this step in the database
6. 2-amino-3-carboxymuconate semialdehyde => CO2 + 2-aminomuconate semialdehyde (EC 4.1.1.45; AMINO-CARBOXYMUCONATE-SEMIALDEHYDE-RXN)
   enzyme: glutamate-ammonia ligase, encoded by LOC_Os10g31820.1 (LOC_OS10G31820.1)
   enzyme: amidohydrolase family protein, expressed, encoded by LOC_Os04g32150.1 (LOC_OS04G32150.1)
7. H2O + NAD+ + 2-aminomuconate semialdehyde => NADH + 2-amino-muconate (EC 1.2.1.32; 1.2.1.32-RXN)
   no enzyme is linked to this step in the database
8. 2-amino-muconate + 2 H2O + NADH => NH(4)OH + α-ketoadipate + NAD+ (EC 1.1.1; 2-AMINOMUCONATE-REDUCTASE-RXN)
   no enzyme is linked to this step in the database
9. α-ketoadipate + NAD+ + coenzyme A => CO2 + NADH + glutaryl-CoA (EC 1.2.1; 2-KETO-ADIPATE-DEHYDROG-RXN)
   no enzyme is linked to this step in the database

Genes (2): LOC_Os10g31820.1, LOC_Os04g32150.1
